Organism: Roseivivax isoporae LMG 25204. Proteins placed by automatic annotation (unreviewed entries).

Sub-pathway: L-ectoine from L-aspartate 4-semialdehyde
Step 1 of 3: diaminobutyrate--2-oxoglutarate transaminase (EC 2.6.1.76). Genes: RISW2_00360 (X7FFR7)
  L-2,4-diaminobutanoate + 2-oxoglutarate = L-aspartate 4-semialdehyde + L-glutamate [RHEA:11160]
Step 2 of 3: diaminobutyrate acetyltransferase (EC 2.3.1.178). Genes: ectA (RISW2_00365, X7FDH5)
  L-2,4-diaminobutanoate + acetyl-CoA = (2S)-4-acetamido-2-aminobutanoate + CoA + H(+) [RHEA:16901]
Step 3 of 3: ectoine synthase (EC 4.2.1.108). Genes: ectC (RISW2_00355, X7FDM1)
  (2S)-4-acetamido-2-aminobutanoate = L-ectoine + H2O [RHEA:17281]

Pathway: ectoine biosynthesis (amine and polyamine biosynthesis) in Roseivivax isoporae LMG 25204.
